Organism: Cylindrospermum stagnale PCC 7417. Proteins placed by automatic annotation (unreviewed entries).

Member: molybdopterin molybdotransferase (EC 2.10.1.1). Genes: Cylst_6144 (K9X8Y8)
  adenylyl-molybdopterin + molybdate = Mo-molybdopterin + AMP + H(+) [RHEA:35047]
Member: GTP 3',8-cyclase (EC 4.1.99.22). Genes: moaA (Cylst_0702, K9WRM4)
  GTP + AH2 + S-adenosyl-L-methionine = (8S)-3',8-cyclo-7,8-dihydroguanosine 5'-triphosphate + 5'-deoxyadenosine + L-methionine + A + H(+) [RHEA:49576]
Member: cyclic pyranopterin monophosphate synthase (EC 4.6.1.17). Genes: moaC (Cylst_3162, K9WZV2)
  (8S)-3',8-cyclo-7,8-dihydroguanosine 5'-triphosphate = cyclic pyranopterin phosphate + diphosphate [RHEA:49580]
Other members. Genes: Cylst_1256 (K9WUT3), Cylst_4935 (K9X5S1)

Pathway: molybdopterin biosynthesis (cofactor biosynthesis) in Cylindrospermum stagnale PCC 7417.
